Valine, leucine and isoleucine degradation - Gavia stellata (red-throated loon)
KEGG pathway gste00280
Organism: Gavia stellata (red-throated loon) (Eukaryotes > Animals > Birds > other Neoaves)
The steps and any description are KEGG's general ones. This genome's genes are matched to them by orthology.
Only part of this genome's gene assignments is listed here.
Class: Metabolism > Amino acid metabolism

Propanoyl-CoA metabolism, propanoyl-CoA => succinyl-CoA (module M00741, complete in this genome):
(1) Propanoyl-CoA => (S)-Methylmalonyl-CoA. ATP + Propanoyl-CoA + HCO3- <=> ADP + Orthophosphate + (S)-Methylmalonyl-CoA (R01859, EC 6.4.1.3). Catalysed by propionyl-CoA carboxylase alpha subunit: PCCA (104251255); propionyl-CoA carboxylase beta subunit: PCCB (104258496).
(2) (S)-Methylmalonyl-CoA <=> (R)-Methylmalonyl-CoA. (R)-Methylmalonyl-CoA <=> (S)-Methylmalonyl-CoA (R02765, EC 5.1.99.1). Catalysed by methylmalonyl-CoA/ethylmalonyl-CoA epimerase: MCEE (104258300).
(3) (R)-Methylmalonyl-CoA <=> Succinyl-CoA (R00833, EC 5.4.99.2). Catalysed by methylmalonyl-CoA mutase: MMUT (104255624).

Leucine degradation, leucine => acetoacetate + acetyl-CoA (module M00036, partly present):
(1) L-Leucine <=> 4-Methyl-2-oxopentanoate. L-Leucine + 2-Oxoglutarate <=> 4-Methyl-2-oxopentanoate + L-Glutamate (R01090, EC 2.6.1.42). Catalysed by branched-chain amino acid aminotransferase: BCAT1 (104264766).
(2) 4-Methyl-2-oxopentanoate + Enzyme N6-(lipoyl)lysine => [Dihydrolipoyllysine-residue (2-methylpropanoyl)transferase] S-(3-methylbutanoyl)dihydrolipoyllysine. 4-Methyl-2-oxopentanoate + Thiamin diphosphate <=> 3-Methyl-1-hydroxybutyl-ThPP + CO2 (R07601, EC 1.2.4.4). Catalysed by 2-oxoisovalerate dehydrogenase E1 component subunit beta: BCKDHB (104255243). Then: 3-Methyl-1-hydroxybutyl-ThPP + Enzyme N6-(lipoyl)lysine <=> [Dihydrolipoyllysine-residue (2-methylpropanoyl)transferase] S-(3-methylbutanoyl)dihydrolipoyllysine + Thiamin diphosphate (R07602, EC 1.2.4.4). Catalysed by 2-oxoisovalerate dehydrogenase E1 component subunit beta: BCKDHB.
(3) [Dihydrolipoyllysine-residue (2-methylpropanoyl)transferase] S-(3-methylbutanoyl)dihydrolipoyllysine => 3-Methylbutanoyl-CoA + Enzyme N6-(dihydrolipoyl)lysine. 3-Methylbutanoyl-CoA + Enzyme N6-(dihydrolipoyl)lysine <=> CoA + [Dihydrolipoyllysine-residue (2-methylpropanoyl)transferase] S-(3-methylbutanoyl)dihydrolipoyllysine (R04097, EC 2.3.1.168). Catalysed by 2-oxoisovalerate dehydrogenase E2 component (dihydrolipoyl transacylase): DBT (104252147).
(4) Enzyme N6-(dihydrolipoyl)lysine => Enzyme N6-(lipoyl)lysine. Enzyme N6-(dihydrolipoyl)lysine + NAD+ <=> Enzyme N6-(lipoyl)lysine + NADH + H+ (R07618, EC 1.8.1.4). Catalysed by dihydrolipoyl dehydrogenase: DLD (104256010).
(5) From the product of step 3: 3-Methylbutanoyl-CoA => 3-Methylcrotonyl-CoA. 3-Methylbutanoyl-CoA + FAD <=> 3-Methylcrotonyl-CoA + FADH2 (R04095, EC 1.3.8.4). Catalysed by isovaleryl-CoA dehydrogenase: IVD (104255496).
(6) 3-Methylcrotonyl-CoA => 3-Methylglutaconyl-CoA. ATP + 3-Methylcrotonyl-CoA + HCO3- <=> ADP + Orthophosphate + 3-Methylglutaconyl-CoA (R04138, EC 6.4.1.4). Catalysed by 3-methylcrotonyl-CoA carboxylase alpha subunit: MCCC1 (104251420); 3-methylcrotonyl-CoA carboxylase beta subunit: 104261563.
(7) 3-Methylglutaconyl-CoA <=> (S)-3-Hydroxy-3-methylglutaryl-CoA. Reaction R02085.
(8) (S)-3-Hydroxy-3-methylglutaryl-CoA => Acetoacetate. (S)-3-Hydroxy-3-methylglutaryl-CoA <=> Acetyl-CoA + Acetoacetate (R01360, EC 4.1.3.4). Catalysed by hydroxymethylglutaryl-CoA lyase: HMGCL (104250720), HMGCLL1 (104253525).

Further reactions:
  3-Methyl-2-oxobutanoic acid + Thiamin diphosphate => 2-Methyl-1-hydroxypropyl-ThPP. 3-Methyl-2-oxobutanoic acid + Thiamin diphosphate <=> 2-Methyl-1-hydroxypropyl-ThPP + CO2 (R07599, EC 1.2.4.4). Catalysed by 2-oxoisovalerate dehydrogenase E1 component subunit beta: BCKDHB.
  2-Methyl-1-hydroxypropyl-ThPP + Enzyme N6-(lipoyl)lysine <=> [Dihydrolipoyllysine-residue (2-methylpropanoyl)transferase] S-(2-methylpropanoyl)dihydrolipoyllysine + Thiamin diphosphate (R07600, EC 1.2.4.4). Catalysed by 2-oxoisovalerate dehydrogenase E1 component subunit beta: BCKDHB.
  (S)-3-Methyl-2-oxopentanoic acid + Thiamin diphosphate => 2-Methyl-1-hydroxybutyl-ThPP. (S)-3-Methyl-2-oxopentanoic acid + Thiamin diphosphate <=> 2-Methyl-1-hydroxybutyl-ThPP + CO2 (R07603, EC 1.2.4.4). Catalysed by 2-oxoisovalerate dehydrogenase E1 component subunit beta: BCKDHB.
  Enzyme N6-(lipoyl)lysine + 2-Methyl-1-hydroxybutyl-ThPP => [Dihydrolipoyllysine-residue (2-methylpropanoyl)transferase] S-(2-methylbutanoyl)dihydrolipoyllysine + Thiamin diphosphate. 2-Methyl-1-hydroxybutyl-ThPP + Enzyme N6-(lipoyl)lysine <=> [Dihydrolipoyllysine-residue (2-methylpropanoyl)transferase] S-(2-methylbutanoyl)dihydrolipoyllysine + Thiamin diphosphate (R07604, EC 1.2.4.4). Catalysed by 2-oxoisovalerate dehydrogenase E1 component subunit beta: BCKDHB.
  [Dihydrolipoyllysine-residue (2-methylpropanoyl)transferase] S-(2-methylbutanoyl)dihydrolipoyllysine => (S)-2-Methylbutanoyl-CoA + Enzyme N6-(dihydrolipoyl)lysine. (S)-2-Methylbutanoyl-CoA + Enzyme N6-(dihydrolipoyl)lysine <=> CoA + [Dihydrolipoyllysine-residue (2-methylpropanoyl)transferase] S-(2-methylbutanoyl)dihydrolipoyllysine (R03174, EC 2.3.1.168). Catalysed by 2-oxoisovalerate dehydrogenase E2 component (dihydrolipoyl transacylase): DBT.
  (S)-2-Methylbutanoyl-CoA => 2-Methylbut-2-enoyl-CoA. (S)-2-Methylbutanoyl-CoA + Acceptor <=> 2-Methylbut-2-enoyl-CoA + Reduced acceptor (R03172, EC 1.3.8.1, 1.3.8.5). Catalysed by butyryl-CoA dehydrogenase: ACADS (104260978); short-chain 2-methylacyl-CoA dehydrogenase: ACADSB (104251115).
  2-Methylbut-2-enoyl-CoA => (2S,3S)-3-Hydroxy-2-methylbutanoyl-CoA. (2S,3S)-3-Hydroxy-2-methylbutanoyl-CoA <=> 2-Methylbut-2-enoyl-CoA + H2O (R04204, EC 4.2.1.17). Catalysed by enoyl-CoA hydratase / 3-hydroxyacyl-CoA dehydrogenase / 3,2-trans-enoyl-CoA isomerase: EHHADH (104256732); enoyl-CoA hydratase / long-chain 3-hydroxyacyl-CoA dehydrogenase: HADHA (104257198).
  (2S,3S)-3-Hydroxy-2-methylbutanoyl-CoA <=> 2-Methylacetoacetyl-CoA. (2S,3S)-3-Hydroxy-2-methylbutanoyl-CoA + NAD+ <=> 2-Methylacetoacetyl-CoA + NADH + H+ (R04203, EC 1.1.1.35). Catalysed by 3-hydroxyacyl-CoA dehydrogenase: HADH (104254846); enoyl-CoA hydratase / 3-hydroxyacyl-CoA dehydrogenase / 3,2-trans-enoyl-CoA isomerase: EHHADH.
  2-Methylacetoacetyl-CoA => Propanoyl-CoA + Acetyl-CoA. Propanoyl-CoA + Acetyl-CoA <=> CoA + 2-Methylacetoacetyl-CoA (R00927, EC 2.3.1.16). Catalysed by acetyl-CoA acyltransferase 2: ACAA2 (104263982); acetyl-CoA acyltransferase: HADHB (104251097); acetyl-CoA acyltransferase 1: ACAA1 (104251268).
  Acetyl-CoA <=> Acetoacetyl-CoA. 2 Acetyl-CoA <=> CoA + Acetoacetyl-CoA (R00238, EC 2.3.1.16, 2.3.1.9). Catalysed by acetyl-CoA C-acetyltransferase: ACAT2 (104251180), ACAT1 (104251835); acetyl-CoA acyltransferase 2: ACAA2; acetyl-CoA acyltransferase: HADHB; acetyl-CoA acyltransferase 1: ACAA1.
  Acetyl-CoA + Acetoacetyl-CoA => (S)-3-Hydroxy-3-methylglutaryl-CoA. (S)-3-Hydroxy-3-methylglutaryl-CoA + CoA <=> Acetyl-CoA + H2O + Acetoacetyl-CoA (R01978, EC 2.3.3.10). Catalysed by hydroxymethylglutaryl-CoA synthase: HMGCS1 (104257833).
  [Dihydrolipoyllysine-residue (2-methylpropanoyl)transferase] S-(2-methylpropanoyl)dihydrolipoyllysine => 2-Methylpropanoyl-CoA + Enzyme N6-(dihydrolipoyl)lysine. 2-Methylpropanoyl-CoA + Enzyme N6-(dihydrolipoyl)lysine <=> CoA + [Dihydrolipoyllysine-residue (2-methylpropanoyl)transferase] S-(2-methylpropanoyl)dihydrolipoyllysine (R02662, EC 2.3.1.168). Catalysed by 2-oxoisovalerate dehydrogenase E2 component (dihydrolipoyl transacylase): DBT.
  2-Methylpropanoyl-CoA => 2-Methylprop-2-enoyl-CoA. 2-Methylpropanoyl-CoA + Acceptor <=> 2-Methylprop-2-enoyl-CoA + Reduced acceptor (R02661, EC 1.3.8.1, 1.3.8.5, 1.3.99.-). Catalysed by butyryl-CoA dehydrogenase: ACADS; short-chain 2-methylacyl-CoA dehydrogenase: ACADSB; isobutyryl-CoA dehydrogenase: ACAD8 (104251505).
  2-Methylprop-2-enoyl-CoA => (S)-3-Hydroxyisobutyryl-CoA. 2-Methylprop-2-enoyl-CoA + H2O <=> (S)-3-Hydroxyisobutyryl-CoA (R04224, EC 4.2.1.17). Catalysed by enoyl-CoA hydratase / 3-hydroxyacyl-CoA dehydrogenase / 3,2-trans-enoyl-CoA isomerase: EHHADH; enoyl-CoA hydratase / long-chain 3-hydroxyacyl-CoA dehydrogenase: HADHA.
  (S)-3-Hydroxyisobutyryl-CoA => (S)-3-Hydroxyisobutyrate. (S)-3-Hydroxyisobutyryl-CoA + H2O <=> CoA + (S)-3-Hydroxyisobutyrate (R05064, EC 3.1.2.4). Catalysed by 3-hydroxyisobutyryl-CoA hydrolase: HIBCH (104254880).
  (S)-3-Hydroxyisobutyrate <=> (S)-Methylmalonate semialdehyde. (S)-3-Hydroxyisobutyrate + NAD+ <=> (S)-Methylmalonate semialdehyde + NADH + H+ (R05066, EC 1.1.1.31). Catalysed by 3-hydroxyisobutyrate dehydrogenase: HIBADH (104252357).
  (S)-Methylmalonate semialdehyde => Methylmalonate. (S)-Methylmalonate semialdehyde + NAD+ + H2O <=> Methylmalonate + NADH + H+ (R03869, EC 1.2.1.3). Catalysed by aldehyde dehydrogenase (NAD+): ALDH2 (104262877); aldehyde dehydrogenase family 9 member A1: ALDH9A1 (104259204); aldehyde dehydrogenase family 7 member A1: ALDH7A1 (104251018).
  Methylmalonate => (R)-Methylmalonyl-CoA. Methylmalonate + CoA + ATP <=> (R)-Methylmalonyl-CoA + AMP + Diphosphate (R03383, EC 6.2.1.-). Catalysed by malonyl-CoA/methylmalonyl-CoA synthetase: ACSF3 (104259801).
  (S)-Methylmalonate semialdehyde => Methylmalonate. Methylmalonate + Hydrogen peroxide <=> (S)-Methylmalonate semialdehyde + Oxygen + H2O (R03871, EC 1.2.3.1). Catalysed by aldehyde oxidase: 104251026, 104251139.
  3-Methylcrotonyl-CoA <=> 3-Hydroxyisovaleryl-CoA. 3-Hydroxyisovaleryl-CoA <=> 3-Methylcrotonyl-CoA + H2O (R04137, EC 4.2.1.17). Catalysed by enoyl-CoA hydratase / 3-hydroxyacyl-CoA dehydrogenase / 3,2-trans-enoyl-CoA isomerase: EHHADH; enoyl-CoA hydratase / long-chain 3-hydroxyacyl-CoA dehydrogenase: HADHA.
  Acetoacetate <=> Acetoacetyl-CoA. Succinyl-CoA + Acetoacetate <=> Succinate + Acetoacetyl-CoA (R00410, EC 2.8.3.5). Catalysed by 3-oxoacid CoA-transferase: OXCT1 (104250683).
  Acetoacetate => Acetoacetyl-CoA. ATP + Acetoacetate + CoA <=> AMP + Diphosphate + Acetoacetyl-CoA (R01357, EC 6.2.1.16). Catalysed by acetoacetyl-CoA synthetase: AACS (104255293).
  L-Valine <=> 3-Methyl-2-oxobutanoic acid. L-Valine + 2-Oxoglutarate <=> 3-Methyl-2-oxobutanoic acid + L-Glutamate (R01214, EC 2.6.1.42). Catalysed by branched-chain amino acid aminotransferase: BCAT1.
  (R)-3-Amino-2-methylpropanoate <=> 2-Methyl-3-oxopropanoate. (R)-3-Amino-2-methylpropanoate + Pyruvate <=> 2-Methyl-3-oxopropanoate + L-Alanine (R02050, EC 2.6.1.40). Catalysed by alanine-glyoxylate transaminase / (R)-3-amino-2-methylpropionate-pyruvate transaminase: AGXT2 (104255249).
  2-Methyl-3-oxopropanoate => Propanoyl-CoA. 2-Methyl-3-oxopropanoate + CoA + NAD+ <=> Propanoyl-CoA + CO2 + NADH + H+ (R00922, EC 1.2.1.27). Catalysed by malonate-semialdehyde dehydrogenase (acetylating) / methylmalonate-semialdehyde dehydrogenase: ALDH6A1 (104258765).
  L-Isoleucine => (S)-3-Methyl-2-oxopentanoic acid. L-Isoleucine + H2O + Oxygen <=> (S)-3-Methyl-2-oxopentanoic acid + Ammonia + Hydrogen peroxide (R02197, EC 1.4.3.2). Catalysed by L-amino-acid oxidase: IL4I1 (104252210).
  L-Isoleucine <=> (S)-3-Methyl-2-oxopentanoic acid. L-Isoleucine + 2-Oxoglutarate <=> (S)-3-Methyl-2-oxopentanoic acid + L-Glutamate (R02199, EC 2.6.1.42). Catalysed by branched-chain amino acid aminotransferase: BCAT1.
  L-3-Aminoisobutanoate <=> (S)-Methylmalonate semialdehyde. L-3-Aminoisobutanoate + 2-Oxoglutarate <=> (S)-Methylmalonate semialdehyde + L-Glutamate (R04188, EC 2.6.1.22). Catalysed by 4-aminobutyrate aminotransferase / (S)-3-amino-2-methylpropionate transaminase: ABAT (104256681).

Modules complete in this genome:
  Propanoyl-CoA metabolism, propanoyl-CoA => succinyl-CoA (M00741)
